Protein modification > phosphorylation > TKL protein kinase superfamily > receptor-like protein kinase (RLCK-XI)
Ceratophyllum demersum, MapMan bin assignment (PLAZA 5.0)

Identifier: 18.4.1.41
Parent bin: Protein modification > phosphorylation > TKL protein kinase superfamily

Genes assigned to this bin (4):
CDE02G1614, CDE02G2657, CDE02G3712, CDE02G3927
